Tetrahydrofolate interconversion in Anoxybacillus ayderensis

Class: One-carbon metabolism. Proteins placed by automatic annotation (unreviewed entries).

Member: glycine hydroxymethyltransferase (EC 2.1.2.1). Genes: glyA (JV16_02367, A0A0D0G530)
  (6R)-5,10-methylene-5,6,7,8-tetrahydrofolate + glycine + H2O = (6S)-5,6,7,8-tetrahydrofolate + L-serine [RHEA:15481]
Member: formate--tetrahydrofolate ligase (EC 6.3.4.3). Genes: fhs (JV16_00366, A0A0D0H3I3)
  (6S)-5,6,7,8-tetrahydrofolate + formate + ATP = (6R)-10-formyltetrahydrofolate + ADP + phosphate [RHEA:20221]
Member: methylenetetrahydrofolate dehydrogenase (NADP(+)) (EC 1.5.1.5); methenyltetrahydrofolate cyclohydrolase (EC 3.5.4.9). Genes: folD (JV16_00785, A0A0D0HSL1)
  (6R)-5,10-methylene-5,6,7,8-tetrahydrofolate + NADP(+) = (6R)-5,10-methenyltetrahydrofolate + NADPH [RHEA:22812]
  (6R)-5,10-methenyltetrahydrofolate + H2O = (6R)-10-formyltetrahydrofolate + H(+) [RHEA:23700]
Other members. Genes: JV16_00947 (A0A0D0HR25)
